One subsystem of EMBL GEMs Phycicoccus jejuensis NRRL B 24460, a genome-scale metabolic model of Phycicoccus jejuensis NRRL B 24460: 69 reactions and 68 genes.
The model file names no subsystems; reactions are grouped by the subsystem or pathway that their identifiers have in BiGG, VMH, KEGG or MetaCyc, so a group may be only a fragment of its pathway.

- (S)-Propane-1,2-diol [extracellular space] <-> (S)-Propane-1,2-diol [cytosol]. S-Propane-1,2-diol facilitated transport, encoded by WP_030528181.1.
- H+ + L-Lactaldehyde + NADH <-> (S)-Propane-1,2-diol + NAD+ in the cytosol. Lacaldehyde reductase (S-propane-1,2-diol forming) (EC 1.1.1.77), no gene assigned.
- N-acetylmuramate 6-phosphate + H2O -> N-Acetyl-D-glucosamine 6-phosphate + D-Lactate in the cytosol. N-acetylmuramate 6-phosphate hydrolase (EC 4.2.1.126), encoded by WP_084696520.1.
- N-Acetyl-D-glucosamine 6-phosphate + H2O -> Acetate + D-Glucosamine 6-phosphate in the cytosol. N-acetylglucosamine-6-phosphate deacetylase (EC 3.5.1.25), encoded by WP_036829111.1.
- D-Glucosamine 6-phosphate + H2O -> D-Fructose 6-phosphate + Ammonium in the cytosol. Glucosamine-6-phosphate deaminase (EC 3.5.99.6), encoded by WP_030526752.1 or WP_030527202.1.
- D-Mannose 6-phosphate <-> D-Fructose 6-phosphate in the cytosol. Mannose-6-phosphate isomerase (EC 5.3.1.8), encoded by WP_030527755.1 or WP_084696811.1.
- Methanol + NAD+ <-> Formaldehyde + H+ + NADH in the cytosol. Alcohol dehydrogenase (methanol) (EC 1.1.1.244), encoded by WP_030529379.1 or WP_051750713.1.
- D-Glyceraldehyde + H+ + NADH <-> Glycerol + NAD+ in the cytosol. Alcohol dehydrogenase (glycerol) (EC 1.1.1.72), encoded by WP_030529736.1.
- ATP + Glycerol -> ADP + Glycerol 3-phosphate + H+ in the cytosol. Glycerol kinase (EC 2.7.1.30), encoded by WP_030528179.1 or WP_030528182.1.
- NAD+ + Butanol <-> Butanal + H+ + NADH in the cytosol. Alcohol dehydrogenase (butanol) (EC 1.1.1, 1.1.1.-), encoded by WP_030529736.1 or WP_051750713.1.
- Butanal + H2O + NAD+ -> Butyrate (n-C4:0) + 2 H+ + NADH in the cytosol. Aldehyde dehydrogenase (butanal, NAD), encoded by WP_030527715.1.
- H2O + NAD+ + Phenylacetaldehyde <-> 2 H+ + NADH + Phenylacetic acid in the cytosol. Aldehyde dehydrogenase (phenylacetaldehyde, NAD) (EC 1.2.1.5), encoded by WP_030527901.1.
- H2O + NADP+ + Propanal -> 2 H+ + NADPH + Propionate (n-C3:0) in the cytosol. Aldehyde dehydrogenase (propanal, NADP), encoded by WP_030527153.1.
- Allantoate + 2 H+ + 2 H2O -> CO2 + 2 Ammonium + (-)-Ureidoglycolate in the cytosol. Allantoate amidohydrolase (EC 3.5.3.9), encoded by WP_084696514.1.
- L-Arginine + H2O -> L-Citrulline + Ammonium in the cytosol. Arginine deiminase (EC 3.5.3.6), encoded by WP_030526213.1.
- H2O + 6pgg c -> D-Glucose 6-phosphate + D-Glucose in the cytosol. 6-phospho-beta-glucosidase, encoded by WP_030527160.1.
- D-Glucose 1-phosphate <-> D-Glucose 6-phosphate in the cytosol. Phosphoglucomutase (EC 5.4.2.5), encoded by WP_030527829.1 or WP_051749979.1.
- D-Glucose 6-phosphate + UDPglucose -> H+ + Alpha,alpha'-Trehalose 6-phosphate + UDP in the cytosol. Alpha,alpha-trehalose-phosphate synthase (UDP-forming) (EC 2.4.1.15), no gene assigned.
- H2O + Alpha,alpha'-Trehalose 6-phosphate -> D-Glucose 6-phosphate + D-Glucose in the cytosol. Trehalose-6-phosphate hydrolase (EC 3.2.1.93), encoded by WP_030526517.1 or WP_030527837.1.
- H2O + Cyclic diguanosine monophosphate -> H+ + 5-Phosphoguanylyl(3->5)guanosine in the cytosol. 3,5-cyclic-nucleotide phosphodiesterase, encoded by WP_030526263.1 or WP_030527663.1 or WP_030528636.1 or WP_051750383.1 or WP_051750554.1 or WP_084696694.1.
- Cytidine + H2O -> Cytosine + D-Ribose in the cytosol. Cytidine hydrolase (EC 3.2.2.8), encoded by WP_030528823.1.
- ATP + D-Ribose -> ADP + H+ + Alpha-D-Ribose 5-phosphate in the cytosol. Ribokinase (EC 2.7.1.15), encoded by WP_030528822.1 or WP_030529309.1.
- D-tartrate -> H2O + Oxaloacetate in the cytosol. D(-)-tartrate dehydratase (EC 4.2.1.81), encoded by WP_030529492.1.
- Formyl-CoA + Oxalate <-> Formate + Oxalyl-CoA in the cytosol. Formyl-CoA Transferase (EC 2.8.3.16), encoded by WP_036830179.1.
- ATP + D-Fructose 1-phosphate -> ADP + D-Fructose 1,6-bisphosphate + H+ in the cytosol. Fructose-1-phosphate kinase (EC 2.7.1.56), encoded by WP_051750363.1.
- D-Galactarate -> 5-Dehydro-4-deoxy-D-glucarate + H2O in the cytosol. Galactarate dehydratase (EC 4.2.1.42), no gene assigned.
- 5-Dehydro-4-deoxy-D-glucarate -> 2-Hydroxy-3-oxopropanoate + Pyruvate in the cytosol. 5-dehydro-4-deoxyglucarate aldolase (EC 4.1.2.20), encoded by WP_084696571.1.
- Hydroxypyruvate <-> 2-Hydroxy-3-oxopropanoate in the cytosol. Hydroxypyruvate isomerase (EC 5.3.1.22), encoded by WP_030526381.1.
- H2O + Melibiose -> D-Galactose + D-Glucose in the cytosol. A-galactosidase (melibiose) (EC 3.2.1.22), encoded by WP_030526512.1.
- ATP + D-Galactose <-> ADP + Alpha-D-Galactose 1-phosphate + H+ in the cytosol. Galactokinase (EC 2.7.1.6), encoded by WP_030528723.1.
- ATP + D-Gluconate -> 6-Phospho-D-gluconate + ADP + H+ in the cytosol. Gluconokinase (EC 2.7.1.12), encoded by WP_030527554.1 or WP_030527698.1.
- D-Glucuronate <-> D-Fructuronate in the cytosol. Glucuronate isomerase (D-glucuronate) (EC 5.3.1.12), no gene assigned.
- D-Mannonate + NAD+ <-> D-Fructuronate + H+ + NADH in the cytosol. Mannonate oxidoreductase (EC 1.1.1.57), encoded by WP_030526999.1.
- H+ + Hydroxypyruvate + NADH -> (R)-Glycerate + NAD+ in the cytosol. Hydroxypyruvate reductase (NADH) (EC 1.1.1.81), encoded by WP_030526315.1.
- H2O + Lactose -> D-Galactose + D-Glucose in the cytosol. B-galactosidase (EC 3.2.1.23), encoded by WP_030526508.1.
- H2O + Lactose -> D-Galactose + D-Glucose in the periplasm. B-galactosidase (EC 3.2.1.23), encoded by WP_051750169.1.
- H2O + L-Lactaldehyde + NAD+ -> 2 H+ + L-Lactate + NADH in the cytosol. Lactaldehyde dehydrogenase (EC 1.2.1.22), encoded by WP_030527153.1 or WP_030527715.1.
- Succinyl-CoA -> (S)-Methylmalonyl-CoA in the cytosol. Methylmalonyl-CoA mutase, encoded by WP_030527803.1.
- (R)-Methylmalonyl-CoA <-> (S)-Methylmalonyl-CoA in the cytosol. Methylmalonyl-CoA epimerase (EC 5.1.99.1), encoded by WP_030526928.1 or WP_030527815.1.
- Succinyl-CoA -> (R)-Methylmalonyl-CoA in the cytosol. Methylmalonyl-CoA mutase (EC 5.4.99.2), encoded by WP_030527803.1 or (WP_030526853.1 and WP_030526854.1).
- D-Mannonate -> 2-Dehydro-3-deoxy-D-gluconate + H2O in the cytosol. D-mannonate hydrolyase (EC 4.2.1.8), no gene assigned.
- 2-Dehydro-3-deoxy-D-gluconate + ATP -> 2-Dehydro-3-deoxy-D-gluconate 6-phosphate + ADP + H+ in the cytosol. 2-dehydro-3-deoxygluconokinase (EC 2.7.1.45), encoded by WP_030528885.1.
- 2-Phosphoglycolate + H2O -> Glycolate + Phosphate in the cytosol. Phosphoglycolate phosphatase (EC 3.1.3.18), encoded by WP_030528618.1 or WP_084696494.1.
- Glycolate + Ubiquinone-8 -> Glyoxylate + Ubiquinol-8 in the cytosol. Glycolate oxidase, encoded by WP_030527036.1.
- Glycolate + Menaquinone 8 -> Glyoxylate + Menaquinol 8 in the cytosol. Glycolate oxidase, encoded by WP_030527036.1.
- 2-Demethylmenaquinone 8 + Glycolate -> 2-Demethylmenaquinol 8 + Glyoxylate in the cytosol. Glycolate oxidase, encoded by WP_030527036.1.
- D-Mannose 1-phosphate <-> D-Mannose 6-phosphate in the cytosol. Phosphomannomutase (EC 5.4.2.8), encoded by WP_030527621.1 or WP_030529486.1 or WP_084696671.1.
- H2O + D-Mannose 6-phosphate -> D-Mannose + Phosphate in the cytosol. Mannose 6-phosphate phosphatase, encoded by WP_051750497.1.
- 2-Oxobutanoate + CoA + Ferredoxin (oxidized form 4:2) <-> CO2 + H+ + Propanoyl-CoA + Ferredoxin (reduced form 4:2) in the cytosol. Pyruvate synthase, no gene assigned.
- 2-Deoxy-D-ribose 1-phosphate <-> 2-Deoxy-D-ribose 5-phosphate in the cytosol. Phosphopentomutase 2 (deoxyribose) (EC 5.4.2.7), no gene assigned.
- 2-Deoxy-D-ribose 5-phosphate -> Acetaldehyde + Glyceraldehyde 3-phosphate in the cytosol. Deoxyribose-phosphate aldolase (EC 4.1.2.4), encoded by WP_084696672.1.
- Acetaldehyde + H2O + NAD+ -> Acetate + 2 H+ + NADH in the cytosol. Aldehyde dehydrogenase (acetaldehyde, NAD) (EC 1.2.1.5), encoded by WP_030527153.1 or WP_030527715.1.
- Acetaldehyde + H2O + NADP+ -> Acetate + 2 H+ + NADPH in the cytosol. Aldehyde dehydrogenase (acetaldehyde, NADP) (EC 1.2.1.5), encoded by WP_030527153.1.
- H2O + Sucrose -> D-Fructose + D-Glucose in the cytosol. Sucrose hydrolyzing enzyme (EC 3.2.1.48), no gene assigned.
- ATP + D-Fructose -> ADP + D-Fructose 6-phosphate + H+ in the cytosol. Hexokinase (D-fructose:ATP) (EC 2.7.1.4), encoded by WP_030529493.1.
- UDPglucose <-> UDPgalactose in the cytosol. UDPglucose 4-epimerase (EC 5.1.3.2), encoded by WP_030526221.1 or WP_030527060.1 or WP_030527064.1 or WP_036828709.1 or WP_036829387.1.
- H2O + Uridine -> D-Ribose + Uracil in the cytosol. Uridine hydrolase (EC 3.2.2.3), encoded by WP_030528823.1.
- D-Xylose <-> D-Xylulose in the cytosol. Xylose isomerase (EC 5.3.1.5), no gene assigned.
- ATP + D-Xylulose -> ADP + H+ + D-Xylulose 5-phosphate in the cytosol. Xylulokinase (EC 2.7.1.17), encoded by WP_030526322.1 or WP_084696795.1.
- Maltose + Maltotriose -> D-Glucose + Maltotetraose in the cytosol. Amylomaltase (maltotriose) (EC 2.4.1.25), encoded by WP_030529524.1.
- Maltose + Maltotetraose -> D-Glucose + Maltopentaose in the cytosol. Amylomaltase (maltotetraose) (EC 2.4.1.25), encoded by WP_030529524.1.
- Maltose + Maltopentaose -> D-Glucose + Maltohexaose in the cytosol. Amylomaltase (maltopentaose) (EC 2.4.1.25), encoded by WP_030529524.1.
- Maltose + Maltohexaose -> D-Glucose + Maltoheptaose in the cytosol. Amylomaltase (maltohexaose) (EC 2.4.1.25), encoded by WP_030529524.1.
- Maltopentaose + Phosphate <-> D-Glucose 1-phosphate + Maltotetraose in the cytosol. Maltodextrin phosphorylase (maltopentaose) (EC 2.4.1.1), no gene assigned.
- Maltotetraose -> Maltosyltrehalose in the cytosol. Maltooligosyltrehalose synthase (maltotetraose), no gene assigned.
- H2O + Maltosyltrehalose -> Maltose + Trehalose in the cytosol. Maltooligosyltrehalose trehalohydrolase (maltosyltrehalose), no gene assigned.
- Trehalose <-> Maltose in the cytosol. Maltose trehalose isomerase (EC 5.4.99.16), encoded by WP_030526517.1 or WP_030527836.1.
- Maltopentaose -> Maltotriosyltrehalose in the cytosol. Maltooligosyltrehalose synthase (maltopentaose), no gene assigned.
- H2O + Maltotriosyltrehalose -> Maltotriose + Trehalose in the cytosol. Maltooligosyltrehalose trehalohydrolase (maltotriosyltrehalose), no gene assigned.

Subsystem: Alternate Carbon Metabolism